Pathway: Pantothenate and CoA biosynthesis - Rosistilla oblonga
KEGG pathway rol00770
Organism: Rosistilla oblonga (Prokaryotes > Bacteria > Planctomycetota > Rosistilla)
Projected from a reference pathway through KEGG orthologs, so not all of it need apply to this organism.
Class: Metabolism > Metabolism of cofactors and vitamins

[Pantothenate biosynthesis, valine/L-aspartate => pantothenate (module M00119, complete in this genome)]
1. L-Valine <=> 3-Methyl-2-oxobutanoic acid. L-Valine + 2-Oxoglutarate <=> 3-Methyl-2-oxobutanoic acid + L-Glutamate (R01214, EC 2.6.1.42). Catalysed by branched-chain amino acid aminotransferase: ilvE_1 (CA51_21930), ilvE_2 (CA51_45080).
2. 3-Methyl-2-oxobutanoic acid => 2-Dehydropantoate. 5,10-Methylenetetrahydrofolate + 3-Methyl-2-oxobutanoic acid + H2O <=> Tetrahydrofolate + 2-Dehydropantoate (R01226, EC 2.1.2.11). Catalysed by 3-methyl-2-oxobutanoate hydroxymethyltransferase: panB (CA51_17300).
3. 2-Dehydropantoate <=> (R)-Pantoate. (R)-Pantoate + NADP+ <=> 2-Dehydropantoate + NADPH + H+ (R02472, EC 1.1.1.169). Catalysed by 2-dehydropantoate 2-reductase: CA51_20980.
4. New starting compound: L-Aspartate => beta-Alanine. L-Aspartate <=> beta-Alanine + CO2 (R00489, EC 4.1.1.11). Catalysed by aspartate 1-decarboxylase: panD (CA51_05160).
5. (R)-Pantoate + beta-Alanine => Pantothenate. ATP + (R)-Pantoate + beta-Alanine <=> AMP + Diphosphate + Pantothenate (R02473, EC 6.3.2.1). Catalysed by pantoate--beta-alanine ligase: panC (CA51_49140).

[Coenzyme A biosynthesis, pantothenate => CoA (module M00120, complete in this genome)]
1. Pantothenate => D-4'-Phosphopantothenate. ATP + Pantothenate <=> ADP + D-4'-Phosphopantothenate (R03018, EC 2.7.1.33). Catalysed by type III pantothenate kinase: coaX (CA51_18520).
2. D-4'-Phosphopantothenate => (R)-4'-Phosphopantothenoyl-L-cysteine. CTP + D-4'-Phosphopantothenate + L-Cysteine <=> CMP + Diphosphate + (R)-4'-Phosphopantothenoyl-L-cysteine (R04231, EC 6.3.2.5). Catalysed by phosphopantothenoylcysteine decarboxylase / phosphopantothenate---cysteine ligase: coaBC_2 (CA51_47800).
3. (R)-4'-Phosphopantothenoyl-L-cysteine => Pantetheine 4'-phosphate. (R)-4'-Phosphopantothenoyl-L-cysteine <=> Pantetheine 4'-phosphate + CO2 (R03269, EC 4.1.1.36). Catalysed by phosphopantothenoylcysteine decarboxylase / phosphopantothenate---cysteine ligase: coaBC_2.
4. Pantetheine 4'-phosphate <=> Dephospho-CoA. ATP + Pantetheine 4'-phosphate <=> Diphosphate + Dephospho-CoA (R03035, EC 2.7.7.3). Catalysed by pantetheine-phosphate adenylyltransferase: coaD (CA51_18960).
5. Dephospho-CoA => CoA. ATP + Dephospho-CoA <=> ADP + CoA (R00130, EC 2.7.1.24). Catalysed by dephospho-CoA kinase: coaE (CA51_43320).

[Further reactions]
3-Aminopropanal => beta-Alanine. 3-Aminopropanal + NAD+ + H2O <=> beta-Alanine + NADH + H+ (R00904, EC 1.2.1.3). Catalysed by aldehyde dehydrogenase (NAD+): aldA (CA51_10900), puuC (CA51_39220).
CoA + Apo-[acyl-carrier protein] => Acyl-carrier protein + Adenosine 3',5'-bisphosphate. CoA + Apo-[acyl-carrier protein] <=> Adenosine 3',5'-bisphosphate + Acyl-carrier protein (R01625, EC 2.7.8.7, 2.7.8.-). Catalysed by holo-[acyl-carrier protein] synthase: acpS (CA51_25890); 4'-phosphopantetheinyl transferase: sfp (CA51_21810).
Pyruvate => (S)-2-Acetolactate. (S)-2-Acetolactate + CO2 <=> 2 Pyruvate (R00226, EC 2.2.1.6). Catalysed by acetolactate synthase I/II/III large subunit: ilvB (CA51_17070); acetolactate synthase I/III small subunit: ilvH (CA51_24640).
(S)-2-Acetolactate => (R)-2,3-Dihydroxy-3-methylbutanoate. (R)-2,3-Dihydroxy-3-methylbutanoate + NADP+ <=> (S)-2-Acetolactate + NADPH + H+ (R04439, EC 1.1.1.86). Catalysed by ketol-acid reductoisomerase: ilvC (CA51_24630).
(R)-2,3-Dihydroxy-3-methylbutanoate => 3-Methyl-2-oxobutanoic acid. (R)-2,3-Dihydroxy-3-methylbutanoate <=> 3-Methyl-2-oxobutanoic acid + H2O (R04441, EC 4.2.1.9). Catalysed by dihydroxy-acid dehydratase: ilvD_1 (CA51_01160).
Pantetheine => Pantetheine 4'-phosphate. ATP + Pantetheine <=> ADP + Pantetheine 4'-phosphate (R02971, EC 2.7.1.33). Catalysed by type III pantothenate kinase: coaX.
N-((R)-Pantothenoyl)-L-cysteine => (R)-4'-Phosphopantothenoyl-L-cysteine. ATP + N-((R)-Pantothenoyl)-L-cysteine <=> ADP + (R)-4'-Phosphopantothenoyl-L-cysteine (R04391, EC 2.7.1.33). Catalysed by type III pantothenate kinase: coaX.

[Modules complete in this genome]
Valine/isoleucine biosynthesis, pyruvate => valine / 2-oxobutanoate => isoleucine (M00019)
Pantothenate biosynthesis, valine/L-aspartate => pantothenate (M00119)
Coenzyme A biosynthesis, pantothenate => CoA (M00120)
